Photosynthesis > photophosphorylation > photosystem II > assembly > assembly factor (LPA1)
Lotus japonicus, MapMan bin assignment (PLAZA 5.0)

Identifier: 1.1.1.3.1
Parent bin: Photosynthesis > photophosphorylation > photosystem II > assembly

Genes assigned to this bin (1):
- Lj1g0010545
